Organism: Kwoniella heveanensis BCC8398. Proteins placed by automatic annotation (unreviewed entries).

Other members. Genes: I316_04081 (A0A1B9GST1)

Pathway: biotin biosynthesis (cofactor biosynthesis) in Kwoniella heveanensis BCC8398.
